Organism: Chthoniobacter flavus Ellin428. Proteins placed by automatic annotation (unreviewed entries).

Sub-pathway: spermidine from putrescine
Step 1 of 1: spermidine synthase (EC 2.5.1.16). Genes: speE (CfE428DRAFT_5204, B4D8G4)
  S-adenosyl 3-(methylsulfanyl)propylamine + putrescine = S-methyl-5'-thioadenosine + spermidine + H(+) [RHEA:12721]

Pathway: spermidine biosynthesis (amine and polyamine biosynthesis) in Chthoniobacter flavus Ellin428.
